L-methionine biosynthesis via de novo pathway in Sphingomonas chungangi

Class: Amino-acid biosynthesis. Proteins placed by automatic annotation (unreviewed entries).

Sub-pathway: L-homocysteine from O-succinyl-L-homoserine
Step 1 of 1. Genes: metZ (HZF05_18165, A0A838LAX5)
  O-succinyl-L-homoserine + hydrogen sulfide = L-homocysteine + succinate [RHEA:27826]

Sub-pathway: L-homoserine from L-aspartate
Step 1 of 3: aspartate kinase (EC 2.7.2.4). Genes: HZF05_21045 (A0A838LBI7)
  L-aspartate + ATP = 4-phospho-L-aspartate + ADP [RHEA:23776]
Step 2 of 3: aspartate-semialdehyde dehydrogenase (EC 1.2.1.11). Genes: asd (HZF05_19600, A0A838LA46)
  L-aspartate 4-semialdehyde + phosphate + NADP(+) = 4-phospho-L-aspartate + NADPH + H(+) [RHEA:24284]

Sub-pathway: L-methionine from L-homocysteine (MetH route)
Step 1 of 1: methionine synthase (EC 2.1.1.13). Genes: metH (HZF05_21210, A0A838LEQ4)
  (6S)-5-methyl-5,6,7,8-tetrahydrofolate + L-homocysteine = (6S)-5,6,7,8-tetrahydrofolate + L-methionine [RHEA:11172]

Not placed at a step:
Other members. Genes: HZF05_00600 (A0A838KZS8)
